L-leucine biosynthesis in Erythranthe guttata

Class: Amino-acid biosynthesis. Proteins placed by automatic annotation (unreviewed entries).

Sub-pathway: L-leucine from 3-methyl-2-oxobutanoate
Step 1 of 4: 2-isopropylmalate synthase (EC 2.3.3.13). Genes: MIMGU_mgv1a003059mg (A0A022QEL6)
  3-methyl-2-oxobutanoate + acetyl-CoA + H2O = (2S)-2-isopropylmalate + CoA + H(+) [RHEA:21524]

Not placed at a step:
Other members. Genes: MIMGU_mgv1a003928mg (A0A022RUV0)
